GMP biosynthesis in Nocardioides perillae

Class: Purine metabolism. Proteins placed by automatic annotation (unreviewed entries).

Sub-pathway: GMP from XMP (L-Gln route)
Step 1 of 1: GMP synthase (glutamine-hydrolyzing) (EC 6.3.5.2). Genes: guaA (BJ989_001346, A0A7Y9RR50)
  XMP + L-glutamine + ATP + H2O = GMP + L-glutamate + AMP + diphosphate + 2 H(+) [RHEA:11680]
